Regulon: AALP_AA8G431300 targets
Species: Arabis alpina
Database: PlantRegMap
Method: promoter motif matches that lie in conserved elements or pass the FunTFBS conservation filter

Targets with a functional binding site (FunTFBS) (22):
AALP_AA1G062700, AALP_AA1G151300, AALP_AA1G155300, AALP_AA1G195000, AALP_AA1G289900, AALP_AA1G336800, AALP_AA2G126500, AALP_AA2G211100, AALP_AA3G011100, AALP_AA3G259100, AALP_AA4G072000, AALP_AA4G090000, AALP_AA5G188800, AALP_AA6G029600, AALP_AA7G001900, AALP_AA8G010600, AALP_AA8G018100, AALP_AA8G028000, AALP_AA8G165800, AALP_AA8G283900, AALP_AA8G466100, AALP_AAs50386U000200

Targets with a motif in a conserved element (136):
AALP_AA1G000600, AALP_AA1G019000, AALP_AA1G046300, AALP_AA1G046400, AALP_AA1G059000, AALP_AA1G065200, AALP_AA1G077200, AALP_AA1G126100, AALP_AA1G184000, AALP_AA1G215200, AALP_AA1G223800, AALP_AA1G242200, AALP_AA1G278500, AALP_AA1G289700, AALP_AA1G296600, AALP_AA1G297100, AALP_AA1G308800, AALP_AA1G330300, AALP_AA1G332600, AALP_AA1G343700, AALP_AA2G151000, AALP_AA2G155800, AALP_AA2G194600, AALP_AA2G252100, AALP_AA3G004500,
AALP_AA3G044100, AALP_AA3G061200, AALP_AA3G098500, AALP_AA3G128000, AALP_AA3G133500, AALP_AA3G135300, AALP_AA3G141400, AALP_AA3G150600, AALP_AA3G226000, AALP_AA3G229100, AALP_AA3G299100, AALP_AA3G304000, AALP_AA3G323900, AALP_AA3G353100, AALP_AA4G017300, AALP_AA4G046700, AALP_AA4G050300, AALP_AA4G061500, AALP_AA4G083800, AALP_AA4G096600, AALP_AA4G106300, AALP_AA4G115300, AALP_AA4G119900, AALP_AA4G134400, AALP_AA4G161100,
AALP_AA4G161800, AALP_AA4G168200, AALP_AA4G168300, AALP_AA4G177600, AALP_AA4G265600, AALP_AA5G000600, AALP_AA5G023300, AALP_AA5G046300, AALP_AA5G046400, AALP_AA5G050500, AALP_AA5G091200, AALP_AA5G102600, AALP_AA5G114100, AALP_AA5G127200, AALP_AA5G133500, AALP_AA5G136800, AALP_AA5G144600, AALP_AA5G151400, AALP_AA5G156800, AALP_AA5G189600, AALP_AA5G233100, AALP_AA5G253500, AALP_AA5G254400, AALP_AA5G258700, AALP_AA5G271300,
AALP_AA5G290300, AALP_AA6G003500, AALP_AA6G003600, AALP_AA6G013300, AALP_AA6G050700, AALP_AA6G056100, AALP_AA6G057400, AALP_AA6G071800, AALP_AA6G157200, AALP_AA6G270700, AALP_AA6G272300, AALP_AA6G282100, AALP_AA6G312600, AALP_AA6G352800, AALP_AA7G013200, AALP_AA7G035400, AALP_AA7G080100, AALP_AA7G122500, AALP_AA7G192400, AALP_AA7G200600, AALP_AA7G215500, AALP_AA7G217900, AALP_AA7G226800, AALP_AA7G233100, AALP_AA7G267200,
AALP_AA8G025100, AALP_AA8G039900, AALP_AA8G058800, AALP_AA8G065000, AALP_AA8G100100, AALP_AA8G136100, AALP_AA8G144800, AALP_AA8G165900, AALP_AA8G168900, AALP_AA8G171100, AALP_AA8G176700, AALP_AA8G213700, AALP_AA8G237100, AALP_AA8G282900, AALP_AA8G285800, AALP_AA8G287300, AALP_AA8G328000, AALP_AA8G368600, AALP_AA8G376900, AALP_AA8G378100, AALP_AA8G416600, AALP_AA8G424700, AALP_AA8G427900, AALP_AA8G433300, AALP_AA8G454900,
AALP_AA8G497400, AALP_AA8G499500, AALP_AA8G509400, AALP_AA8G513600, AALP_AAs40498U000600, AALP_AAs42893U000800, AALP_AAs55588U000300, AALP_AAs68607U000100, AALP_AAs72564U000100, AALP_AAs74635U000500, MLO
